Multi-process regulation > phosphatidylinositol and inositol phosphate system > biosynthesis > myo-inositol-1-phosphate synthase (MIPS)
Saccharum spontaneum, MapMan bin assignment (PLAZA 5.0)

Identifier: 27.5.1.3
Parent bin: Multi-process regulation > phosphatidylinositol and inositol phosphate system > biosynthesis

Genes assigned to this bin (8):
- Sspon.01G0005150-1A
- Sspon.01G0005150-1P
- Sspon.01G0005150-2B
- Sspon.01G0005150-3D
- Sspon.01G0042550-1B
- Sspon.01G0042550-1P
- Sspon.01G0042550-2C
- Sspon.01G0042550-2P
